AMP biosynthesis via salvage pathway in Dacryopinax primogenitus

Class: Purine metabolism. Proteins placed by automatic annotation (unreviewed entries).

Sub-pathway: AMP from adenine
Step 1 of 1: adenine phosphoribosyltransferase (EC 2.4.2.7). Genes: DACRYDRAFT_25009 (M5FW77)
  AMP + diphosphate = 5-phospho-alpha-D-ribose 1-diphosphate + adenine [RHEA:16609]

Sub-pathway: AMP from adenosine
Step 1 of 1: adenosine kinase (EC 2.7.1.20). Genes: DACRYDRAFT_23608 (M5G8N7)
  adenosine + ATP = AMP + ADP + H(+) [RHEA:20824]
